Organism: Vigna angularis

Inferred computationally, by protein orthology, from the curated rice pathway; names of forms and residue numbers follow that pathway's proteins.

Steps, following the curated links (steps without a link are placed after those that make their inputs):

Reaction 1: O2+L-aspartate->H2O2+iminoaspartate
Inputs: L-Asp [cytosol] + O2 [cytosol]
Outputs: iminoaspartate [cytoplasm] + H2O2 [cytosol]
Enzyme or catalyst: LR48_Vigan10g272400 [cytosol], oxidoreductase activity, acting on the CH-NH2 group of donors, oxygen as acceptor (EC 1.4.3)
Where:
  L-Asp = L-aspartate(1-)
  iminoaspartate = iminoaspartic acid
Next: step 2

Reaction 2: iminoaspartate+dihydroxy-acetone-phosphate->quinolinate+H2O+phosphate
Inputs: iminoaspartate [cytoplasm] + DHAP [cytosol]
Outputs: 2 H2O [cytosol] + Pi [cytosol] + QUIN [cytosol]
Enzyme or catalyst: LOC108320170 [cytosol], quinolinate synthetase A activity
Where:
  DHAP = glycerone phosphate(2-)
  QUIN = quinolinate(2-)
Next: step 3

Reaction 3: Nicotinate-nucleotide pyrophosphorylase (carboxylating)
Inputs: PRPP + QUIN
Outputs: CO2 + PPi + NAMN
Location: cytosol
Enzyme or catalyst: LOC108334557, nicotinate-nucleotide diphosphorylase (carboxylating) activity (EC 2.4.2.19)
Where:
  PRPP = 5-O-phosphonato-alpha-D-ribofuranosyl diphosphate(5-)
  NAMN = nicotinate D-ribonucleotide(2-)

Reaction 4: NAD(+) synthetase (glutamine-hydrolysing)
Inputs: ATP + H2O + L-Gln + NAAD
Outputs: AMP + L-Glu + NAD+ + PPi
Location: cytosol
Enzyme or catalyst: LR48_Vigan818s003200, NAD+ synthase (glutamine-hydrolyzing) activity (EC 6.3.5.1)
Where:
  L-Gln = L-glutamine zwitterion
  NAAD = deamido-NAD(2-)
  L-Glu = L-glutamate(1-)

Genes (4): LOC108320170, LOC108334557, LR48_Vigan10g272400, LR48_Vigan818s003200

Name of the pathway: NAD biosynthesis I (from aspartate)
Plant Reactome R-VAN-1119384

Part of: Cofactor biosyntheses